Organism: Streptomyces mutabilis. Proteins placed by automatic annotation (unreviewed entries).

Member: glutamate--cysteine ligase (EC 6.3.2.2). Genes: egtA (FM21_35555, A0A086MQX3)
  L-cysteine + L-glutamate + ATP = gamma-L-glutamyl-L-cysteine + ADP + phosphate + H(+) [RHEA:13285]
Member: L-histidine N(alpha)-methyltransferase (EC 2.1.1.44). Genes: egtD (FM21_35540, A0A086MQX0)
  L-histidine + 3 S-adenosyl-L-methionine = hercynine + 3 S-adenosyl-L-homocysteine + 3 H(+) [RHEA:38471]
Member: gamma-glutamyl hercynylcysteine S-oxide synthase (EC 1.14.99.50). Genes: egtB (FM21_35550, A0A086MQX2)
  gamma-L-glutamyl-L-cysteine + hercynine + O2 = gamma-L-glutamyl-hercynylcysteine S-oxide + H2O [RHEA:42672]
Member: gamma-glutamyl hercynylcysteine S-oxide hydrolase (EC 3.5.1.118). Genes: egtC (FM21_35545, A0A086MQX1)
  gamma-L-glutamyl-hercynylcysteine S-oxide + H2O = S-(hercyn-2-yl)-L-cysteine S-oxide + L-glutamate [RHEA:42684]

Pathway: ergothioneine biosynthesis (amino-acid biosynthesis) in Streptomyces mutabilis.
